Organism: Mariniphaga anaerophila. Proteins placed by automatic annotation (unreviewed entries).

Sub-pathway: L-threonine from L-aspartate
Step 1 of 5: aspartate kinase (EC 2.7.2.4). Genes: SAMN05444274_103305 (A0A1M4YCM4), SAMN05444274_105113 (A0A1M5BEV6)
  L-aspartate + ATP = 4-phospho-L-aspartate + ADP [RHEA:23776]
Step 1 of 5: aspartate kinase (EC 2.7.2.4); homoserine dehydrogenase (EC 1.1.1.3). Genes: SAMN05444274_102356 (A0A1M4W7X5)
  L-aspartate + ATP = 4-phospho-L-aspartate + ADP [RHEA:23776]
  L-homoserine + NAD(+) = L-aspartate 4-semialdehyde + NADH + H(+) [RHEA:15757]
  L-homoserine + NADP(+) = L-aspartate 4-semialdehyde + NADPH + H(+) [RHEA:15761]
Step 2 of 5: aspartate-semialdehyde dehydrogenase (EC 1.2.1.11). Genes: asd (SAMN05444274_103439, A0A1M4YR84)
  L-aspartate 4-semialdehyde + phosphate + NADP(+) = 4-phospho-L-aspartate + NADPH + H(+) [RHEA:24284]
Step 5 of 5: threonine synthase (EC 4.2.3.1). Genes: SAMN05444274_101484 (A0A1M4TVI1)
  O-phospho-L-homoserine + H2O = L-threonine + phosphate [RHEA:10840]

Pathway: L-threonine biosynthesis (amino-acid biosynthesis) in Mariniphaga anaerophila.
